# Folate biosynthesis - Metallosphaera tengchongensis
KEGG pathway mten00790
Organism: Metallosphaera tengchongensis (Prokaryotes > Archaea > Thermoproteota > Metallosphaera)
The steps and any description are KEGG's general ones. This genome's genes are matched to them by orthology.
Class: Metabolism > Metabolism of cofactors and vitamins

Molybdenum cofactor biosynthesis, GTP => molybdenum cofactor (module M00880, complete in this genome):
1. GTP => (8S)-3',8-Cyclo-7,8-dihydroguanosine 5'-triphosphate. GTP + S-Adenosyl-L-methionine + Reduced acceptor <=> (8S)-3',8-Cyclo-7,8-dihydroguanosine 5'-triphosphate + 5'-Deoxyadenosine + L-Methionine + Acceptor (R09394, EC 4.1.99.22). Catalysed by GTP 3',8-cyclase: moaA (GWK48_01790).
2. (8S)-3',8-Cyclo-7,8-dihydroguanosine 5'-triphosphate => Precursor Z. (8S)-3',8-Cyclo-7,8-dihydroguanosine 5'-triphosphate + H2O <=> Precursor Z + Diphosphate (R11372, EC 4.6.1.17). Catalysed by cyclic pyranopterin monophosphate synthase: moaC (GWK48_03370).
3. Precursor Z => Molybdopterin. Precursor Z + 2 Thiocarboxy-[sulfur-carrier protein] <=> Molybdopterin + 2 Sulfur-carrier protein (R09395, EC 2.8.1.12). Catalysed by MoaE-MoaD fusion protein: GWK48_09150.
4. Molybdopterin => Adenylated molybdopterin. ATP + Molybdopterin <=> Diphosphate + Adenylated molybdopterin (R09726, EC 2.7.7.75). Catalysed by molybdopterin adenylyltransferase: GWK48_08060.
5. Adenylated molybdopterin => Molybdoenzyme molybdenum cofactor. Adenylated molybdopterin + Molybdate <=> Molybdoenzyme molybdenum cofactor + AMP + H2O (R09735, EC 2.10.1.1). Catalysed by molybdopterin molybdotransferase: GWK48_03930.

PreQ1 biosynthesis, GTP => 7-Aminomethyl-7-deazaguanine (module M00988, partly present):
1. GTP => Formamidopyrimidine nucleoside triphosphate. GTP + H2O <=> Formamidopyrimidine nucleoside triphosphate (R00428, EC 3.5.4.16). Catalysed by GTP cyclohydrolase IA: GWK48_01780.
2. Formamidopyrimidine nucleoside triphosphate => 2,5-Diaminopyrimidine nucleoside triphosphate. Formamidopyrimidine nucleoside triphosphate + H2O <=> 2,5-Diaminopyrimidine nucleoside triphosphate + Formate (R05046, EC 3.5.4.16). Catalysed by GTP cyclohydrolase IA: GWK48_01780.
3. 2,5-Diaminopyrimidine nucleoside triphosphate <=> 2,5-Diamino-6-(5'-triphosphoryl-3',4'-trihydroxy-2'-oxopentyl)-amino-4-oxopyrimidine (R05048, EC 3.5.4.16). Catalysed by GTP cyclohydrolase IA: GWK48_01780.
4. 2,5-Diamino-6-(5'-triphosphoryl-3',4'-trihydroxy-2'-oxopentyl)-amino-4-oxopyrimidine => 7,8-Dihydroneopterin 3'-triphosphate. 7,8-Dihydroneopterin 3'-triphosphate + H2O <=> 2,5-Diamino-6-(5'-triphosphoryl-3',4'-trihydroxy-2'-oxopentyl)-amino-4-oxopyrimidine (R04639, EC 3.5.4.16). Catalysed by GTP cyclohydrolase IA: GWK48_01780.
5. 7,8-Dihydroneopterin 3'-triphosphate => 6-Carboxy-5,6,7,8-tetrahydropterin. 7,8-Dihydroneopterin 3'-triphosphate + H2O <=> 6-Carboxy-5,6,7,8-tetrahydropterin + Acetaldehyde + Triphosphate (R09959, EC 4.1.2.50). Catalysed by 6-pyruvoyltetrahydropterin/6-carboxytetrahydropterin synthase: GWK48_09235.
6. 6-Carboxy-5,6,7,8-tetrahydropterin => 7-Carboxy-7-carbaguanine. 6-Carboxy-5,6,7,8-tetrahydropterin <=> 7-Carboxy-7-carbaguanine + Ammonia (R10002, EC 4.3.99.3). Catalysed by 7-carboxy-7-deazaguanine synthase: GWK48_03690.
7. 7-Carboxy-7-carbaguanine => 7-Cyano-7-carbaguanine. 2 ATP + Ammonia + 7-Carboxy-7-carbaguanine <=> 2 AMP + 2 Diphosphate + 7-Cyano-7-carbaguanine (R09978, EC 6.3.4.20). Catalysed by 7-cyano-7-deazaguanine synthase: queC (GWK48_08105), GWK48_01435.
8. 7-Cyano-7-carbaguanine => 7-Aminomethyl-7-carbaguanine. Reaction R07605. No gene is listed for this step.

Further reactions:
6-(Hydroxymethyl)-7,8-dihydropterin => 6-Hydroxymethyl-7,8-dihydropterin diphosphate. ATP + 6-(Hydroxymethyl)-7,8-dihydropterin <=> AMP + 6-Hydroxymethyl-7,8-dihydropterin diphosphate (R03503, EC 2.7.6.3). Catalysed by 2-amino-4-hydroxy-6-hydroxymethyldihydropteridine diphosphokinase: GWK48_09260.
7,8-Dihydroneopterin 3'-triphosphate => 6-Pyruvoyltetrahydropterin. 7,8-Dihydroneopterin 3'-triphosphate <=> 6-Pyruvoyltetrahydropterin + Triphosphate (R04286, EC 4.2.3.12). Catalysed by 6-pyruvoyltetrahydropterin/6-carboxytetrahydropterin synthase: GWK48_09235.
4-(beta-D-Ribofuranosyl)aniline 5'-phosphate + 6-Hydroxymethyl-7,8-dihydropterin diphosphate => N-[(7,8-Dihydropterin-6-yl)methyl]-4-(beta-D-ribofuranosyl)aniline 5'-phosphate. 6-Hydroxymethyl-7,8-dihydropterin diphosphate + 4-(beta-D-Ribofuranosyl)aniline 5'-phosphate <=> N-[(7,8-Dihydropterin-6-yl)methyl]-4-(beta-D-ribofuranosyl)aniline 5'-phosphate + Diphosphate (R10339, EC 2.5.1.105). Catalysed by 7,8-dihydropterin-6-yl-methyl-4-(beta-D-ribofuranosyl)aminobenzene 5'-phosphate synthase: GWK48_09710.
4a-Hydroxytetrahydrobiopterin => Dihydrobiopterin. 4a-Hydroxytetrahydrobiopterin <=> Dihydrobiopterin + H2O (R04734, EC 4.2.1.96). Catalysed by 4a-hydroxytetrahydrobiopterin dehydratase: GWK48_08865.
Molybdoenzyme molybdenum cofactor => Guanylyl molybdenum cofactor. Molybdoenzyme molybdenum cofactor + GTP <=> Guanylyl molybdenum cofactor + Diphosphate (R11581, EC 2.7.7.77). Catalysed by molybdenum cofactor guanylyltransferase: GWK48_03925.
Molybdoenzyme molybdenum cofactor => Cytidylyl molybdenum cofactor. Molybdoenzyme molybdenum cofactor + CTP <=> Cytidylyl molybdenum cofactor + Diphosphate (R11582, EC 2.7.7.76). Catalysed by molybdenum cofactor cytidylyltransferase: GWK48_09325.
5,6,7,8-Tetrahydromethanopterin => Tetrahydrosarcinapterin. ATP + 5,6,7,8-Tetrahydromethanopterin + L-Glutamate <=> ADP + Orthophosphate + Tetrahydrosarcinapterin (R09594, EC 6.3.2.33). Catalysed by tetrahydromethanopterin:alpha-L-glutamate ligase: GWK48_08920.
5-Phospho-alpha-D-ribose 1-diphosphate + 4-Hydroxybenzoate => 4-(beta-D-Ribofuranosyl)phenol 5'-phosphate. 5-Phospho-alpha-D-ribose 1-diphosphate + 4-Hydroxybenzoate <=> 4-(beta-D-Ribofuranosyl)phenol 5'-phosphate + CO2 + Diphosphate (R11102, EC 2.4.2.54). Catalysed by beta-ribofuranosylaminobenzene 5'-phosphate synthase: GWK48_01755.

Modules complete in this genome:
Molybdenum cofactor biosynthesis, GTP => molybdenum cofactor (M00880)
